Organism: Populus trichocarpa
Source: MapMan bin assignment (PLAZA 5.0)

Genes assigned to this bin (2):
- LOC7475526 (SEC12-like protein 2)
- LOC7482885 (SEC12-like protein 2)

MapMan bin: Vesicle trafficking > ER export trafficking > Coat protein II (COPII) coatomer machinery > coat protein recruiting > guanyl-nucleotide exchange factor (Sec12)
Identifier: 22.1.1.2.2
Parent bin: Vesicle trafficking > ER export trafficking > Coat protein II (COPII) coatomer machinery > coat protein recruiting
